# Glycine, serine and threonine metabolism - Erigeron canadensis (horseweed)
KEGG pathway ecad00260
Organism: Erigeron canadensis (horseweed) (Eukaryotes > Plants > Eudicots > Daisy family)
Projected from a reference pathway through KEGG orthologs, so not all of it need apply to this organism.
Class: Metabolism > Amino acid metabolism

Threonine biosynthesis, aspartate => homoserine => threonine (module M00018, complete in this genome)
1) L-Aspartate => 4-Phospho-L-aspartate. ATP + L-Aspartate <=> ADP + 4-Phospho-L-aspartate (R00480, EC 2.7.2.4). Catalysed by aspartate kinase: 122578049, 122603751; bifunctional aspartokinase / homoserine dehydrogenase 1: 122586829.
2) 4-Phospho-L-aspartate => L-Aspartate 4-semialdehyde. L-Aspartate 4-semialdehyde + Orthophosphate + NADP+ <=> 4-Phospho-L-aspartate + NADPH + H+ (R02291, EC 1.2.1.11). Catalysed by aspartate-semialdehyde dehydrogenase: 122603081.
3) L-Aspartate 4-semialdehyde <=> L-Homoserine. L-Homoserine + NAD+ <=> L-Aspartate 4-semialdehyde + NADH + H+ (R01773, EC 1.1.1.3). Catalysed by bifunctional aspartokinase / homoserine dehydrogenase 1: 122586829. Alternatively: L-Homoserine + NADP+ <=> L-Aspartate 4-semialdehyde + NADPH + H+ (R01775, EC 1.1.1.3). Catalysed by bifunctional aspartokinase / homoserine dehydrogenase 1: 122586829.
4) L-Homoserine => O-Phospho-L-homoserine. ATP + L-Homoserine <=> ADP + O-Phospho-L-homoserine (R01771, EC 2.7.1.39). Catalysed by homoserine kinase: 122593042, 122608854.
5) O-Phospho-L-homoserine => L-Threonine. O-Phospho-L-homoserine + H2O <=> L-Threonine + Orthophosphate (R01466, EC 4.2.3.1). Catalysed by threonine synthase: 122611280.

Serine biosynthesis, glycerate-3P => serine (module M00020, complete in this genome)
1) 3-Phospho-D-glycerate <=> 3-Phosphonooxypyruvate. 3-Phospho-D-glycerate + NAD+ <=> 3-Phosphonooxypyruvate + NADH + H+ (R01513, EC 1.1.1.95). Catalysed by D-3-phosphoglycerate dehydrogenase / 2-oxoglutarate reductase: 122592994, 122595435.
2) 3-Phosphonooxypyruvate <=> O-Phospho-L-serine. O-Phospho-L-serine + 2-Oxoglutarate <=> 3-Phosphonooxypyruvate + L-Glutamate (R04173, EC 2.6.1.52). Catalysed by phosphoserine aminotransferase: 122585623.
3) O-Phospho-L-serine => L-Serine. O-Phospho-L-serine + H2O <=> L-Serine + Orthophosphate (R00582, EC 3.1.3.3). Catalysed by phosphoserine phosphatase: 122589058.

Betaine biosynthesis, choline => betaine (module M00555, complete in this genome)
1) Choline => Betaine aldehyde. Choline + Oxygen + 2 Reduced ferredoxin + 2 H+ <=> Betaine aldehyde + 2 H2O + 2 Oxidized ferredoxin (R07409, EC 1.14.15.7). Catalysed by choline monooxygenase: 122591352.
2) Betaine aldehyde => Betaine. Betaine aldehyde + NAD+ + H2O <=> Betaine + NADH + 2 H+ (R02565, EC 1.2.1.8). Catalysed by betaine-aldehyde dehydrogenase: 122586528; aldehyde dehydrogenase family 7 member A1: 122595135. Alternatively: Betaine aldehyde + NADP+ + H2O <=> Betaine + NADPH + 2 H+ (R02566, EC 1.2.1.8). Catalysed by betaine-aldehyde dehydrogenase: 122586528; aldehyde dehydrogenase family 7 member A1: 122595135.

Glycine cleavage system (module M00621, complete in this genome)
1) Glycine + Lipoylprotein <=> [Protein]-S8-aminomethyldihydrolipoyllysine + CO2 (R03425, EC 1.4.4.2). Catalysed by glycine cleavage system P protein (glycine dehydrogenase): 122578450, 122599260.
2) [Protein]-S8-aminomethyldihydrolipoyllysine + Tetrahydrofolate <=> Dihydrolipoylprotein + 5,10-Methylenetetrahydrofolate + Ammonia (R04125, EC 2.1.2.10). Catalysed by glycine cleavage system T protein (aminomethyltransferase): 122592932.
3) Dihydrolipoylprotein => Lipoylprotein. Dihydrolipoylprotein + NAD+ <=> Lipoylprotein + NADH + H+ (R03815, EC 1.8.1.4). Catalysed by dihydrolipoyl dehydrogenase: 122578403, 122595555, 122602394, 122610755.
4) From the substrate of step 2: Glycine + Tetrahydrofolate => Ammonia + 5,10-Methylenetetrahydrofolate. Glycine + Tetrahydrofolate + NAD+ <=> 5,10-Methylenetetrahydrofolate + Ammonia + CO2 + NADH + H+ (R01221, EC 1.4.1.27). Catalysed by glycine cleavage system P protein (glycine dehydrogenase): 122578450, 122599260; dihydrolipoyl dehydrogenase: 122578403, 122595555, 122602394, 122610755; glycine cleavage system T protein (aminomethyltransferase): 122592932; glycine cleavage system H protein: 122604964, 122611206.

Betaine degradation, bacteria, betaine => pyruvate (module M00975, partly present)
1) Betaine => N,N-Dimethylglycine. Reaction R13016. No gene is listed for this step.
2) N,N-Dimethylglycine => Sarcosine. Reaction R01564 or R01565 or R13028. No gene is listed for this step.
3) Sarcosine => Glycine. Sarcosine + H2O + Oxygen <=> Glycine + Formaldehyde + Hydrogen peroxide (R00610, EC 1.5.3.1). Catalysed by sarcosine oxidase / L-pipecolate oxidase: 122607503.
4) Glycine <=> L-Serine. 5,10-Methylenetetrahydrofolate + Glycine + H2O <=> Tetrahydrofolate + L-Serine (R00945, EC 2.1.2.1). Catalysed by glycine hydroxymethyltransferase: 122578199, 122586530, 122591317, 122603112, 122603245, 122611255.
5) L-Serine => Pyruvate. L-Serine <=> Pyruvate + Ammonia (R00220, EC 4.3.1.19). Catalysed by threonine dehydratase: 122582306, 122583673, 122583674, 122602830.

Further reactions
L-Threonine <=> Glycine. L-Threonine <=> Glycine + Acetaldehyde (R00751, EC 4.1.2.48). Catalysed by threonine aldolase: 122603234.
Aminoacetone => Methylglyoxal. Aminoacetone + H2O + Oxygen <=> Methylglyoxal + Ammonia + Hydrogen peroxide (R02529, EC 1.4.3.21). Catalysed by primary-amine oxidase: 122585778, 122588607, 122598555, 122598866, 122600191.
Glycine <=> Glyoxylate. Glycine + 2-Oxoglutarate <=> Glyoxylate + L-Glutamate (R00372, EC 2.6.1.4, 2.6.1.44). Catalysed by alanine-glyoxylate transaminase / (R)-3-amino-2-methylpropionate-pyruvate transaminase: 122592627, 122593836, 122603434, 122606897; alanine-glyoxylate transaminase / serine-glyoxylate transaminase / serine-pyruvate transaminase: 122598977; glutamate--glyoxylate aminotransferase: 122595142, 122598267.
Glycine <=> L-Allothreonine. L-Allothreonine <=> Glycine + Acetaldehyde (R06171, EC 4.1.2.48). Catalysed by threonine aldolase: 122603234.
L-Threonine => 2-Oxobutanoate. L-Threonine <=> 2-Oxobutanoate + Ammonia (R00996, EC 4.3.1.19). Catalysed by threonine dehydratase: 122582306, 122583673, 122583674, 122602830.
L-Serine <=> Hydroxypyruvate. L-Serine + Pyruvate <=> Hydroxypyruvate + L-Alanine (R00585, EC 2.6.1.51). Catalysed by alanine-glyoxylate transaminase / serine-glyoxylate transaminase / serine-pyruvate transaminase: 122598977.
L-Serine <=> Glycine. L-Serine + Glyoxylate <=> Hydroxypyruvate + Glycine (R00588, EC 2.6.1.45). Catalysed by alanine-glyoxylate transaminase / serine-glyoxylate transaminase / serine-pyruvate transaminase: 122598977.
L-Serine <=> D-Serine (R00589, EC 5.1.1.18). Catalysed by serine racemase: 122578245.
L-Serine => L-Tryptophan. L-Serine + Indoleglycerol phosphate <=> L-Tryptophan + D-Glyceraldehyde 3-phosphate + H2O (R02722, EC 4.2.1.20). Catalysed by tryptophan synthase alpha chain: 122581289; tryptophan synthase beta chain: 122591093, 122592506, 122600147; tryptophan synthase beta chain: 122602552.
D-Glycerate <=> Hydroxypyruvate. D-Glycerate + NAD+ <=> Hydroxypyruvate + NADH + H+ (R01388, EC 1.1.1.29, 1.1.1.81). Catalysed by glycerate dehydrogenase: 122611170; glyoxylate/hydroxypyruvate reductase: 122578514, 122593091, 122594342.
D-Glycerate <=> Hydroxypyruvate. D-Glycerate + NADP+ <=> Hydroxypyruvate + NADPH + H+ (R01392, EC 1.1.1.79, 1.1.1.81). Catalysed by glyoxylate/hydroxypyruvate reductase: 122578514, 122593091, 122594342.
D-Glycerate => 3-Phospho-D-glycerate. ATP + D-Glycerate <=> ADP + 3-Phospho-D-glycerate (R01514, EC 2.7.1.31). Catalysed by D-glycerate 3-kinase: 122606715.
2-Phospho-D-glycerate <=> 3-Phospho-D-glycerate (R01518, EC 5.4.2.11, 5.4.2.12). Catalysed by 2,3-bisphosphoglycerate-dependent phosphoglycerate mutase: 122579300, 122589413, 122590150, 122607868; 2,3-bisphosphoglycerate-independent phosphoglycerate mutase: 122581935, 122606875; 2,3-bisphosphoglycerate-dependent phosphoglycerate mutase: 122588738.

Modules complete in this genome
Serine biosynthesis, glycerate-3P => serine (M00020)
Threonine biosynthesis, aspartate => homoserine => threonine (M00018)
Betaine biosynthesis, choline => betaine (M00555)
Glycine cleavage system (M00621)
